Organism: Conyzicola lurida. Proteins placed by automatic annotation (unreviewed entries).

Sub-pathway: glycine from L-serine
Step 1 of 1: glycine hydroxymethyltransferase (EC 2.1.2.1). Genes: glyA (HD599_000264, A0A841AJQ5)
  (6R)-5,10-methylene-5,6,7,8-tetrahydrofolate + glycine + H2O = (6S)-5,6,7,8-tetrahydrofolate + L-serine [RHEA:15481]

Pathway: glycine biosynthesis (amino-acid biosynthesis) in Conyzicola lurida.
